Threonine biosynthesis in Gottschalkia acidurici 9a

Genome GCF_000299355.1 (Tissierellia); 2 of 3 orthologous groups present.

- ThrB, Homoserine kinase (COG0083; EC 2.7.1.39): CURI_RS00340 (WP_014966288.1, 294 aa)
- ThrC, Threonine synthase (COG0498; EC 4.2.3.1): CURI_RS00335 (WP_014966287.1, 492 aa)
Not found in this genome: SrkA (COG2334)
